Pathway: Fatty acid elongation - Tachysurus fulvidraco (yellow catfish)
KEGG pathway tfd00062
Organism: Tachysurus fulvidraco (yellow catfish) (Eukaryotes > Animals > Fishes > Siluriformes)
Genes are placed on KEGG's reference pathway by orthology. The organism may not use every step.
Class: Metabolism > Lipid metabolism

Fatty acid elongation in mitochondria (module M00085, complete in this genome):
(1) Acyl-CoA + Acetyl-CoA => 3-Oxoacyl-CoA. Acyl-CoA + Acetyl-CoA <=> CoA + 3-Oxoacyl-CoA (R00391, EC 2.3.1.16). Catalysed by acetyl-CoA acyltransferase 2: acaa2 (113658509); acetyl-CoA acyltransferase: hadhb (113658600).
(2) 3-Oxoacyl-CoA <=> (3S)-3-Hydroxyacyl-CoA. (3S)-3-Hydroxyacyl-CoA + NAD+ <=> 3-Oxoacyl-CoA + NADH + H+ (R01778, EC 1.1.1.211, 1.1.1.35). Catalysed by 3-hydroxyacyl-CoA dehydrogenase: hadh (113642356); enoyl-CoA hydratase / long-chain 3-hydroxyacyl-CoA dehydrogenase: hadhaa (113658631), hadhab (113659508).
(3) (3S)-3-Hydroxyacyl-CoA <=> trans-2,3-Dehydroacyl-CoA. (3S)-3-Hydroxyacyl-CoA <=> trans-2,3-Dehydroacyl-CoA + H2O (R02685, EC 4.2.1.17). Catalysed by enoyl-CoA hydratase: echs1 (113660968); enoyl-CoA hydratase / long-chain 3-hydroxyacyl-CoA dehydrogenase: hadhaa, hadhab.
(4) trans-2,3-Dehydroacyl-CoA => Acyl-CoA. Acyl-CoA + NADP+ <=> trans-2,3-Dehydroacyl-CoA + NADPH + H+ (R07162, EC 1.3.1.38). Catalysed by mitochondrial enoyl-[acyl-carrier protein] reductase / trans-2-enoyl-CoA reductase: mecr (113644854).
(5) From the substrate of step 1: Butanoyl-CoA + Acetyl-CoA => 3-Oxohexanoyl-CoA. Acetyl-CoA + Butanoyl-CoA <=> CoA + 3-Oxohexanoyl-CoA (R01177, EC 2.3.1.16). Catalysed by acetyl-CoA acyltransferase 2: acaa2; acetyl-CoA acyltransferase: hadhb.
(6) 3-Oxohexanoyl-CoA <=> (S)-Hydroxyhexanoyl-CoA. (S)-Hydroxyhexanoyl-CoA + NAD+ <=> 3-Oxohexanoyl-CoA + NADH + H+ (R04748, EC 1.1.1.211, 1.1.1.35). Catalysed by 3-hydroxyacyl-CoA dehydrogenase: hadh; enoyl-CoA hydratase / long-chain 3-hydroxyacyl-CoA dehydrogenase: hadhaa, hadhab.
(7) (S)-Hydroxyhexanoyl-CoA <=> trans-Hex-2-enoyl-CoA. (S)-Hydroxyhexanoyl-CoA <=> trans-Hex-2-enoyl-CoA + H2O (R04749, EC 4.2.1.17). Catalysed by enoyl-CoA hydratase: echs1; enoyl-CoA hydratase / long-chain 3-hydroxyacyl-CoA dehydrogenase: hadhaa, hadhab.
(8) trans-Hex-2-enoyl-CoA => Hexanoyl-CoA. trans-Hex-2-enoyl-CoA + NADPH + H+ <=> Hexanoyl-CoA + NADP+ (R06985, EC 1.3.1.38). Catalysed by mitochondrial enoyl-[acyl-carrier protein] reductase / trans-2-enoyl-CoA reductase: mecr.
(9) Hexanoyl-CoA + Acetyl-CoA => 3-Oxooctanoyl-CoA. Hexanoyl-CoA + Acetyl-CoA <=> CoA + 3-Oxooctanoyl-CoA (R04747, EC 2.3.1.16). Catalysed by acetyl-CoA acyltransferase 2: acaa2; acetyl-CoA acyltransferase: hadhb.
(10) 3-Oxooctanoyl-CoA <=> (S)-3-Hydroxyoctanoyl-CoA. (S)-3-Hydroxyoctanoyl-CoA + NAD+ <=> 3-Oxooctanoyl-CoA + NADH + H+ (R04745, EC 1.1.1.211, 1.1.1.35). Catalysed by 3-hydroxyacyl-CoA dehydrogenase: hadh; enoyl-CoA hydratase / long-chain 3-hydroxyacyl-CoA dehydrogenase: hadhaa, hadhab.
(11) (S)-3-Hydroxyoctanoyl-CoA <=> trans-Oct-2-enoyl-CoA. (S)-3-Hydroxyoctanoyl-CoA <=> trans-Oct-2-enoyl-CoA + H2O (R04746, EC 4.2.1.17). Catalysed by enoyl-CoA hydratase: echs1; enoyl-CoA hydratase / long-chain 3-hydroxyacyl-CoA dehydrogenase: hadhaa, hadhab.
(12) trans-Oct-2-enoyl-CoA => Octanoyl-CoA. Octanoyl-CoA + NADP+ <=> trans-Oct-2-enoyl-CoA + NADPH + H+ (R03776, EC 1.3.1.38). Catalysed by mitochondrial enoyl-[acyl-carrier protein] reductase / trans-2-enoyl-CoA reductase: mecr.
(13) Octanoyl-CoA + Acetyl-CoA => 3-Oxodecanoyl-CoA. Octanoyl-CoA + Acetyl-CoA <=> CoA + 3-Oxodecanoyl-CoA (R03778, EC 2.3.1.16). Catalysed by acetyl-CoA acyltransferase 2: acaa2; acetyl-CoA acyltransferase: hadhb.
(14) 3-Oxodecanoyl-CoA <=> (S)-Hydroxydecanoyl-CoA. (S)-Hydroxydecanoyl-CoA + NAD+ <=> 3-Oxodecanoyl-CoA + NADH + H+ (R04743, EC 1.1.1.211, 1.1.1.35). Catalysed by 3-hydroxyacyl-CoA dehydrogenase: hadh; enoyl-CoA hydratase / long-chain 3-hydroxyacyl-CoA dehydrogenase: hadhaa, hadhab.
(15) (S)-Hydroxydecanoyl-CoA <=> trans-Dec-2-enoyl-CoA. (S)-Hydroxydecanoyl-CoA <=> trans-Dec-2-enoyl-CoA + H2O (R04744, EC 4.2.1.17). Catalysed by enoyl-CoA hydratase: echs1; enoyl-CoA hydratase / long-chain 3-hydroxyacyl-CoA dehydrogenase: hadhaa, hadhab.
(16) trans-Dec-2-enoyl-CoA => Decanoyl-CoA. Decanoyl-CoA + NADP+ <=> trans-Dec-2-enoyl-CoA + NADPH + H+ (R04753, EC 1.3.1.38). Catalysed by mitochondrial enoyl-[acyl-carrier protein] reductase / trans-2-enoyl-CoA reductase: mecr.
(17) Decanoyl-CoA + Acetyl-CoA => 3-Oxododecanoyl-CoA. Decanoyl-CoA + Acetyl-CoA <=> CoA + 3-Oxododecanoyl-CoA (R04742, EC 2.3.1.16). Catalysed by acetyl-CoA acyltransferase 2: acaa2; acetyl-CoA acyltransferase: hadhb.
(18) 3-Oxododecanoyl-CoA <=> (S)-3-Hydroxydodecanoyl-CoA. (S)-3-Hydroxydodecanoyl-CoA + NAD+ <=> 3-Oxododecanoyl-CoA + NADH + H+ (R04741, EC 1.1.1.211, 1.1.1.35). Catalysed by 3-hydroxyacyl-CoA dehydrogenase: hadh; enoyl-CoA hydratase / long-chain 3-hydroxyacyl-CoA dehydrogenase: hadhaa, hadhab.
(19) (S)-3-Hydroxydodecanoyl-CoA <=> 2-trans-Dodecenoyl-CoA. (S)-3-Hydroxydodecanoyl-CoA <=> 2-trans-Dodecenoyl-CoA + H2O (R04170, EC 4.2.1.17). Catalysed by enoyl-CoA hydratase: echs1; enoyl-CoA hydratase / long-chain 3-hydroxyacyl-CoA dehydrogenase: hadhaa, hadhab.
(20) 2-trans-Dodecenoyl-CoA => Lauroyl-CoA. Lauroyl-CoA + NADP+ <=> 2-trans-Dodecenoyl-CoA + NADPH + H+ (R03856, EC 1.3.1.38). Catalysed by mitochondrial enoyl-[acyl-carrier protein] reductase / trans-2-enoyl-CoA reductase: mecr.
(21) Lauroyl-CoA + Acetyl-CoA => 3-Oxotetradecanoyl-CoA. Lauroyl-CoA + Acetyl-CoA <=> CoA + 3-Oxotetradecanoyl-CoA (R03858, EC 2.3.1.16). Catalysed by acetyl-CoA acyltransferase 2: acaa2; acetyl-CoA acyltransferase: hadhb.
(22) 3-Oxotetradecanoyl-CoA <=> (S)-3-Hydroxytetradecanoyl-CoA. (S)-3-Hydroxytetradecanoyl-CoA + NAD+ <=> 3-Oxotetradecanoyl-CoA + NADH (R04739, EC 1.1.1.211, 1.1.1.35). Catalysed by 3-hydroxyacyl-CoA dehydrogenase: hadh; enoyl-CoA hydratase / long-chain 3-hydroxyacyl-CoA dehydrogenase: hadhaa, hadhab.
(23) (S)-3-Hydroxytetradecanoyl-CoA <=> trans-Tetradec-2-enoyl-CoA. (S)-3-Hydroxytetradecanoyl-CoA <=> trans-Tetradec-2-enoyl-CoA + H2O (R04740, EC 4.2.1.17). Catalysed by enoyl-CoA hydratase: echs1; enoyl-CoA hydratase / long-chain 3-hydroxyacyl-CoA dehydrogenase: hadhaa, hadhab.
(24) trans-Tetradec-2-enoyl-CoA => Tetradecanoyl-CoA. Tetradecanoyl-CoA + NADP+ <=> trans-Tetradec-2-enoyl-CoA + NADPH + H+ (R03989, EC 1.3.1.38). Catalysed by mitochondrial enoyl-[acyl-carrier protein] reductase / trans-2-enoyl-CoA reductase: mecr.
(25) Tetradecanoyl-CoA + Acetyl-CoA => 3-Oxopalmitoyl-CoA. Tetradecanoyl-CoA + Acetyl-CoA <=> CoA + 3-Oxopalmitoyl-CoA (R03991, EC 2.3.1.16). Catalysed by acetyl-CoA acyltransferase 2: acaa2; acetyl-CoA acyltransferase: hadhb.
(26) 3-Oxopalmitoyl-CoA <=> (S)-3-Hydroxyhexadecanoyl-CoA. (S)-3-Hydroxyhexadecanoyl-CoA + NAD+ <=> 3-Oxopalmitoyl-CoA + NADH + H+ (R04737, EC 1.1.1.211, 1.1.1.35). Catalysed by 3-hydroxyacyl-CoA dehydrogenase: hadh; enoyl-CoA hydratase / long-chain 3-hydroxyacyl-CoA dehydrogenase: hadhaa, hadhab.
(27) (S)-3-Hydroxyhexadecanoyl-CoA <=> trans-Hexadec-2-enoyl-CoA. (S)-3-Hydroxyhexadecanoyl-CoA <=> trans-Hexadec-2-enoyl-CoA + H2O (R04738, EC 4.2.1.17). Catalysed by enoyl-CoA hydratase: echs1; enoyl-CoA hydratase / long-chain 3-hydroxyacyl-CoA dehydrogenase: hadhaa, hadhab.
(28) trans-Hexadec-2-enoyl-CoA => Palmitoyl-CoA. Palmitoyl-CoA + NADP+ <=> trans-Hexadec-2-enoyl-CoA + NADPH + H+ (R01278, EC 1.3.1.38). Catalysed by mitochondrial enoyl-[acyl-carrier protein] reductase / trans-2-enoyl-CoA reductase: mecr.

Further reactions:
- Palmitoyl-CoA => Hexadecanoic acid. Palmitoyl-CoA + H2O <=> CoA + Hexadecanoic acid (R01274, EC 3.1.2.2, 3.1.2.22). Catalysed by acyl-coenzyme A thioesterase 1/2/4: acot20 (113658040); palmitoyl-protein thioesterase: ppt2a.2 (113642699), ppt2b (113656574), ppt1 (113661389); acyl-coenzyme A thioesterase 7: acot7 (113656156).
- Malonyl-CoA + Very-long-chain acyl-CoA => Very-long-chain 3-oxoacyl-CoA. Very-long-chain acyl-CoA + Malonyl-CoA <=> Very-long-chain 3-oxoacyl-CoA + CO2 + CoA (R10825, EC 2.3.1.199). Catalysed by elongation of very long chain fatty acids protein 6: elovl6 (113648182), zgc:92749 (113652078); elongation of very long chain fatty acids protein 2: elovl2 (113659760); elongation of very long chain fatty acids protein 5: elovl5 (113655261); elongation of very long chain fatty acids protein 1: elovl1a (113651676), elovl1b (113657822); elongation of very long chain fatty acids protein 4: elovl8b (113635322), elovl4a (113644764), 113652986, elovl4b (125140010); elongation of very long chain fatty acids protein 7: elovl7a (113634291), elovl7b (113638455).
- Very-long-chain 3-oxoacyl-CoA => Very-long-chain (3R)-3-hydroxyacyl-CoA. Very-long-chain (3R)-3-hydroxyacyl-CoA + NADP+ <=> Very-long-chain 3-oxoacyl-CoA + NADPH + H+ (R10826, EC 1.1.1.330). Catalysed by 17beta-estradiol 17-dehydrogenase / very-long-chain 3-oxoacyl-CoA reductase: hsd17b12b (113636775), hsd20b2 (113641504), hsd17b12a (113653866).
- Very-long-chain (3R)-3-hydroxyacyl-CoA => Very-long-chain trans-2,3-dehydroacyl-CoA. Very-long-chain (3R)-3-hydroxyacyl-CoA <=> Very-long-chain trans-2,3-dehydroacyl-CoA + H2O (R10827, EC 4.2.1.134). Catalysed by very-long-chain (3R)-3-hydroxyacyl-CoA dehydratase: 113646179, hacd3 (113652515), hacd2 (113654298), hacd4 (113657410), hacd1 (113657502).
- Very-long-chain trans-2,3-dehydroacyl-CoA => Long-chain acyl-CoA. Very-long-chain acyl-CoA + NADP+ <=> Very-long-chain trans-2,3-dehydroacyl-CoA + NADPH + H+ (R10828, EC 1.3.1.93). Catalysed by very-long-chain enoyl-CoA reductase: tecrb (113636364), tecrl2a (113649827), tecrl2b (113655481), tecra (113661946).
- Long-chain acyl-CoA => Long-chain fatty acid. Long-chain acyl-CoA + H2O <=> Long-chain fatty acid + CoA (R09450, EC 3.1.2.2). Catalysed by acyl-coenzyme A thioesterase 1/2/4: acot20; acyl-coenzyme A thioesterase THEM4: them4 (113644170); acyl-coenzyme A thioesterase 7: acot7; acyl-coenzyme A thioesterase MBLAC2: mblac2 (113637586).

Modules complete in this genome:
- Fatty acid elongation in endoplasmic reticulum (M00415)
- Fatty acid elongation in mitochondria (M00085)
